Enzyme classification > EC_6 ligases > EC_6.5 ligase forming phosphoric ester bond
Spirodela polyrhiza, MapMan bin assignment (PLAZA 5.0)

Identifier: 50.6.5
Parent bin: Enzyme classification > EC_6 ligases

Genes assigned to this bin (2):
- Spipo19G0024700
- Spipo19G0024800
